One subsystem of EMBL GEMs Rhodoluna lacicola MWH Ta8, a genome-scale metabolic model of Rhodoluna lacicola MWH Ta8: 5 reactions and 5 genes.
The model file names no subsystems; reactions are grouped by the subsystem or pathway that their identifiers have in BiGG, VMH, KEGG or MetaCyc, so a group may be only a fragment of its pathway.

- L-Alanine + H2O + NAD+ → H+ + NADH + Ammonium + Pyruvate in the cytosol. L-alanine dehydrogenase (EC 1.4.1.1), encoded by WP_038502198.1.
- L-Aspartate 4-semialdehyde + H+ + NADPH + Putrescine → H2O + NADP+ + Carboxyspermidine in the cytosol. Carboxyspermidine dehydrogenase (EC 1.5.1.43), encoded by WP_038501839.1.
- H+ + Carboxyspermidine → CO2 + Spermidine in the cytosol. Carboxynorspermidine decarboxylase (EC 4.1.1.96), no gene assigned.
- Glyceraldehyde 3-phosphate + L-Glutamine + Alpha-D-Ribose 5-phosphate → L-Glutamate + H+ + 3 H2O + Phosphate + Pyridoxal 5'-phosphate in the cytosol. Pyridoxal-5-phosphate synthase, encoded by WP_038502386.1 and WP_038502387.1.
- N2-Acetyl-L-ornithine + L-Glutamate ⇌ N-Acetyl-L-glutamate + Ornithine in the cytosol. Ornithine transacetylase (EC 2.3.1.35), encoded by WP_038502133.1.

Subsystem: Amino Acid Metabolism